A KEGG organism pathway
Organism: Kocuria palustris (Prokaryotes > Bacteria > Actinomycetota > Kocuria)
Genes are placed on KEGG's reference pathway by orthology. The organism may not use every step.

Reaction sequence 1 (genes listed for only part of it):
1. Acetyl-CoA <=> Malonyl-CoA. ATP + Acetyl-CoA + HCO3- <=> ADP + Orthophosphate + Malonyl-CoA (R00742, EC 6.4.1.2). Catalysed by acetyl-CoA/propionyl-CoA/long-chain acyl-CoA carboxylase, biotin carboxylase, biotin carboxyl carrier protein: KPaMU14_00160, KPaMU14_09005.
2. Malonyl-CoA => Malonyl-[acyl-carrier protein]. Malonyl-CoA + Acyl-carrier protein <=> CoA + Malonyl-[acyl-carrier protein] (R01626, EC 2.3.1.39). Catalysed by [acyl-carrier-protein] S-malonyltransferase: KPaMU14_04715.
3. From the substrate of step 1: Acetyl-CoA => Acetyl-[acyl-carrier protein]. Reaction R01624. No gene is listed for this step.
4. Acetyl-[acyl-carrier protein] + Malonyl-[acyl-carrier protein] => Acetoacetyl-[acp]. Acetyl-[acyl-carrier protein] + Malonyl-[acyl-carrier protein] <=> Acetoacetyl-[acp] + CO2 + Acyl-carrier protein (R04355, EC 2.3.1.179). Catalysed by 3-oxoacyl-[acyl-carrier-protein] synthase II: KPaMU14_04700, KPaMU14_09095, KPaMU14_09110.
  Alternative to steps 3-4: Acetyl-CoA + Malonyl-[acyl-carrier protein] => Acetoacetyl-[acp]. Acetyl-CoA + Malonyl-[acyl-carrier protein] <=> Acetoacetyl-[acp] + CoA + CO2 (R10707, EC 2.3.1.180). Catalysed by 3-oxoacyl-[acyl-carrier-protein] synthase III: KPaMU14_04710, KPaMU14_09140.

Further reactions:
  Acetoacetyl-[acp] <=> (3R)-3-Hydroxybutanoyl-[acyl-carrier protein]. (3R)-3-Hydroxybutanoyl-[acyl-carrier protein] + NADP+ <=> Acetoacetyl-[acp] + NADPH + H+ (R04533, EC 1.1.1.100). Catalysed by 3-oxoacyl-[acyl-carrier protein] reductase: KPaMU14_09130, fabG (KPaMU14_08505), KPaMU14_08885, KPaMU14_06295.
  (3R)-3-Hydroxybutanoyl-[acyl-carrier protein] <=> But-2-enoyl-[acyl-carrier protein]. (3R)-3-Hydroxybutanoyl-[acyl-carrier protein] <=> But-2-enoyl-[acyl-carrier protein] + H2O (R04428, EC 4.2.1.59). Catalysed by 3-hydroxyacyl-[acyl-carrier-protein] dehydratase: KPaMU14_09115.
  Butyryl-[acp] + Malonyl-[acyl-carrier protein] => 3-Oxohexanoyl-[acp]. Butyryl-[acp] + Malonyl-[acyl-carrier protein] <=> 3-Oxohexanoyl-[acp] + CO2 + Acyl-carrier protein (R04952, EC 2.3.1.179). Catalysed by 3-oxoacyl-[acyl-carrier-protein] synthase II: KPaMU14_04700, KPaMU14_09095, KPaMU14_09110.
  3-Oxohexanoyl-[acp] <=> (3R)-3-Hydroxyhexanoyl-[acyl-carrier protein]. (3R)-3-Hydroxyhexanoyl-[acyl-carrier protein] + NADP+ <=> 3-Oxohexanoyl-[acp] + NADPH + H+ (R04953, EC 1.1.1.100). Catalysed by 3-oxoacyl-[acyl-carrier protein] reductase: KPaMU14_09130, fabG, KPaMU14_08885, KPaMU14_06295.
  (3R)-3-Hydroxyhexanoyl-[acyl-carrier protein] <=> trans-Hex-2-enoyl-[acp]. (3R)-3-Hydroxyhexanoyl-[acyl-carrier protein] <=> trans-Hex-2-enoyl-[acp] + H2O (R04954, EC 4.2.1.59). Catalysed by 3-hydroxyacyl-[acyl-carrier-protein] dehydratase: KPaMU14_09115.
  Hexanoyl-[acp] + Malonyl-[acyl-carrier protein] => 3-Oxooctanoyl-[acp]. Hexanoyl-[acp] + Malonyl-[acyl-carrier protein] <=> 3-Oxooctanoyl-[acp] + CO2 + Acyl-carrier protein (R04957, EC 2.3.1.179). Catalysed by 3-oxoacyl-[acyl-carrier-protein] synthase II: KPaMU14_04700, KPaMU14_09095, KPaMU14_09110.
  3-Oxooctanoyl-[acp] <=> (3R)-3-Hydroxyoctanoyl-[acyl-carrier protein]. (3R)-3-Hydroxyoctanoyl-[acyl-carrier protein] + NADP+ <=> 3-Oxooctanoyl-[acp] + NADPH + H+ (R04536, EC 1.1.1.100). Catalysed by 3-oxoacyl-[acyl-carrier protein] reductase: KPaMU14_09130, fabG, KPaMU14_08885, KPaMU14_06295.
  (3R)-3-Hydroxyoctanoyl-[acyl-carrier protein] <=> trans-Oct-2-enoyl-[acp]. (3R)-3-Hydroxyoctanoyl-[acyl-carrier protein] <=> trans-Oct-2-enoyl-[acp] + H2O (R04537, EC 4.2.1.59). Catalysed by 3-hydroxyacyl-[acyl-carrier-protein] dehydratase: KPaMU14_09115.
  Octanoyl-[acp] + Malonyl-[acyl-carrier protein] => 3-Oxodecanoyl-[acp]. Octanoyl-[acp] + Malonyl-[acyl-carrier protein] <=> 3-Oxodecanoyl-[acp] + CO2 + Acyl-carrier protein (R04960, EC 2.3.1.179). Catalysed by 3-oxoacyl-[acyl-carrier-protein] synthase II: KPaMU14_04700, KPaMU14_09095, KPaMU14_09110.
  3-Oxodecanoyl-[acp] <=> (3R)-3-Hydroxydecanoyl-[acyl-carrier protein]. (3R)-3-Hydroxydecanoyl-[acyl-carrier protein] + NADP+ <=> 3-Oxodecanoyl-[acp] + NADPH (R04534, EC 1.1.1.100). Catalysed by 3-oxoacyl-[acyl-carrier protein] reductase: KPaMU14_09130, fabG, KPaMU14_08885, KPaMU14_06295.
  (3R)-3-Hydroxydecanoyl-[acyl-carrier protein] <=> trans-Dec-2-enoyl-[acp]. (3R)-3-Hydroxydecanoyl-[acyl-carrier protein] <=> trans-Dec-2-enoyl-[acp] + H2O (R04535, EC 4.2.1.59). Catalysed by 3-hydroxyacyl-[acyl-carrier-protein] dehydratase: KPaMU14_09115.
  Decanoyl-[acp] + Malonyl-[acyl-carrier protein] => 3-Oxododecanoyl-[acp]. Decanoyl-[acp] + Malonyl-[acyl-carrier protein] <=> 3-Oxododecanoyl-[acp] + CO2 + Acyl-carrier protein (R04963, EC 2.3.1.179). Catalysed by 3-oxoacyl-[acyl-carrier-protein] synthase II: KPaMU14_04700, KPaMU14_09095, KPaMU14_09110.
  3-Oxododecanoyl-[acp] <=> (3R)-3-Hydroxydodecanoyl-[acyl-carrier protein]. (3R)-3-Hydroxydodecanoyl-[acyl-carrier protein] + NADP+ <=> 3-Oxododecanoyl-[acp] + NADPH + H+ (R04964, EC 1.1.1.100). Catalysed by 3-oxoacyl-[acyl-carrier protein] reductase: KPaMU14_09130, fabG, KPaMU14_08885, KPaMU14_06295.
  (3R)-3-Hydroxydodecanoyl-[acyl-carrier protein] <=> trans-Dodec-2-enoyl-[acp]. (3R)-3-Hydroxydodecanoyl-[acyl-carrier protein] <=> trans-Dodec-2-enoyl-[acp] + H2O (R04965, EC 4.2.1.59). Catalysed by 3-hydroxyacyl-[acyl-carrier-protein] dehydratase: KPaMU14_09115.
  Dodecanoyl-[acyl-carrier protein] + Malonyl-[acyl-carrier protein] => 3-Oxotetradecanoyl-[acp]. Dodecanoyl-[acyl-carrier protein] + Malonyl-[acyl-carrier protein] <=> 3-Oxotetradecanoyl-[acp] + CO2 + Acyl-carrier protein (R04726, EC 2.3.1.179). Catalysed by 3-oxoacyl-[acyl-carrier-protein] synthase II: KPaMU14_04700, KPaMU14_09095, KPaMU14_09110.
  3-Oxotetradecanoyl-[acp] <=> (3R)-3-Hydroxytetradecanoyl-[acyl-carrier protein]. (3R)-3-Hydroxytetradecanoyl-[acyl-carrier protein] + NADP+ <=> 3-Oxotetradecanoyl-[acp] + NADPH + H+ (R04566, EC 1.1.1.100). Catalysed by 3-oxoacyl-[acyl-carrier protein] reductase: KPaMU14_09130, fabG, KPaMU14_08885, KPaMU14_06295.
  (3R)-3-Hydroxytetradecanoyl-[acyl-carrier protein] <=> trans-Tetradec-2-enoyl-[acp]. (3R)-3-Hydroxytetradecanoyl-[acyl-carrier protein] <=> trans-Tetradec-2-enoyl-[acp] + H2O (R04568, EC 4.2.1.59). Catalysed by 3-hydroxyacyl-[acyl-carrier-protein] dehydratase: KPaMU14_09115.
  Tetradecanoyl-[acp] + Malonyl-[acyl-carrier protein] => 3-Oxohexadecanoyl-[acp]. Tetradecanoyl-[acp] + Malonyl-[acyl-carrier protein] <=> 3-Oxohexadecanoyl-[acp] + CO2 + Acyl-carrier protein (R04968, EC 2.3.1.179). Catalysed by 3-oxoacyl-[acyl-carrier-protein] synthase II: KPaMU14_04700, KPaMU14_09095, KPaMU14_09110.
  3-Oxohexadecanoyl-[acp] <=> (3R)-3-Hydroxypalmitoyl-[acyl-carrier protein]. (3R)-3-Hydroxypalmitoyl-[acyl-carrier protein] + NADP+ <=> 3-Oxohexadecanoyl-[acp] + NADPH + H+ (R04543, EC 1.1.1.100). Catalysed by 3-oxoacyl-[acyl-carrier protein] reductase: KPaMU14_09130, fabG, KPaMU14_08885, KPaMU14_06295.
  (3R)-3-Hydroxypalmitoyl-[acyl-carrier protein] <=> trans-Hexadec-2-enoyl-[acp]. (3R)-3-Hydroxypalmitoyl-[acyl-carrier protein] <=> trans-Hexadec-2-enoyl-[acp] + H2O (R04544, EC 4.2.1.59). Catalysed by 3-hydroxyacyl-[acyl-carrier-protein] dehydratase: KPaMU14_09115.
  Hexadecanoic acid => Palmitoyl-CoA. ATP + Hexadecanoic acid + CoA <=> AMP + Palmitoyl-CoA + Diphosphate (R01280, EC 6.2.1.3). Catalysed by long-chain-fatty-acid---CoA ligase: KPaMU14_07330, KPaMU14_07840, KPaMU14_10955.
  Acyl-[acyl-carrier protein] + Malonyl-[acyl-carrier protein] => 3-Oxoacyl-[acyl-carrier protein]. Acyl-[acyl-carrier protein] + Malonyl-[acyl-carrier protein] <=> 3-Oxoacyl-[acyl-carrier protein] + CO2 + Acyl-carrier protein (R02768, EC 2.3.1.179). Catalysed by 3-oxoacyl-[acyl-carrier-protein] synthase II: KPaMU14_04700, KPaMU14_09095, KPaMU14_09110.
  3-Oxoacyl-[acyl-carrier protein] <=> (3R)-3-Hydroxyacyl-[acyl-carrier protein]. (3R)-3-Hydroxyacyl-[acyl-carrier protein] + NADP+ <=> 3-Oxoacyl-[acyl-carrier protein] + NADPH + H+ (R02767, EC 1.1.1.100). Catalysed by 3-oxoacyl-[acyl-carrier protein] reductase: KPaMU14_09130, fabG, KPaMU14_08885, KPaMU14_06295.
  (3R)-3-Hydroxyacyl-[acyl-carrier protein] <=> trans-2,3-Dehydroacyl-[acyl-carrier protein]. (3R)-3-Hydroxyacyl-[acyl-carrier protein] <=> trans-2,3-Dehydroacyl-[acyl-carrier protein] + H2O (R10208, EC 4.2.1.59). Catalysed by 3-hydroxyacyl-[acyl-carrier-protein] dehydratase: KPaMU14_09115.
  Hexadecanoyl-[acp] + Malonyl-[acyl-carrier protein] => 3-Oxostearoyl-[acp]. Hexadecanoyl-[acp] + Malonyl-[acyl-carrier protein] <=> 3-Oxostearoyl-[acp] + Acyl-carrier protein + CO2 (R07762, EC 2.3.1.179). Catalysed by 3-oxoacyl-[acyl-carrier-protein] synthase II: KPaMU14_04700, KPaMU14_09095, KPaMU14_09110.
  3-Oxostearoyl-[acp] <=> (3R)-3-Hydroxyoctadecanoyl-[acyl-carrier protein]. 3-Oxostearoyl-[acp] + NADPH + H+ <=> (3R)-3-Hydroxyoctadecanoyl-[acyl-carrier protein] + NADP+ (R07763, EC 1.1.1.100). Catalysed by 3-oxoacyl-[acyl-carrier protein] reductase: KPaMU14_09130, fabG, KPaMU14_08885, KPaMU14_06295.
  (3R)-3-Hydroxyoctadecanoyl-[acyl-carrier protein] <=> (2E)-Octadecenoyl-[acp]. (3R)-3-Hydroxyoctadecanoyl-[acyl-carrier protein] <=> (2E)-Octadecenoyl-[acp] + H2O (R07764, EC 2.3.1.-, 4.2.1.-). Catalysed by 3-hydroxyacyl-[acyl-carrier-protein] dehydratase: KPaMU14_09115.
  Long-chain fatty acid => Long-chain acyl-CoA. ATP + Long-chain fatty acid + CoA <=> AMP + Diphosphate + Long-chain acyl-CoA (R00390, EC 6.2.1.3). Catalysed by long-chain-fatty-acid---CoA ligase: KPaMU14_07330, KPaMU14_07840, KPaMU14_10955.

Other genes on the map:
  KPaMU14_04705: acyl carrier protein [K02078]

Name of this pathway: Fatty acid biosynthesis - Kocuria palustris
KEGG pathway kpl00061
Class: Metabolism > Lipid metabolism

Modules complete in this genome:
  beta-Oxidation, acyl-CoA synthesis (M00086)
